A KEGG organism pathway
Organism: Thiomicrolovo zhangzhouensis (Prokaryotes > Bacteria > Campylobacterota > Thiomicrolovo)
The steps and any description are KEGG's general ones. This genome's genes are matched to them by orthology.
Only part of this genome's gene assignments is listed here.

## Reactions
* UDP-alpha-D-galactose <=> UDP-glucose. UDP-glucose <=> UDP-alpha-D-galactose (R00291, EC 5.1.3.2). Catalysed by UDP-glucose 4-epimerase: galE (WCX18_11610).
* alpha-D-Glucose <=> alpha-D-Glucose 6-phosphate. ATP + alpha-D-Glucose <=> ADP + alpha-D-Glucose 6-phosphate (R01786, EC 2.7.1.2). Catalysed by glucokinase: glk (WCX18_03675).
* D-Glucose 1-phosphate <=> UDP-glucose. UTP + D-Glucose 1-phosphate <=> Diphosphate + UDP-glucose (R00289, EC 2.7.7.9). Catalysed by UTP--glucose-1-phosphate uridylyltransferase: galU (WCX18_07845).
* D-Glucose 1-phosphate <=> alpha-D-Glucose 6-phosphate (R00959, EC 5.4.2.2). Catalysed by phosphoglucomutase: pgm (WCX18_00160); phosphomannomutase / phosphoglucomutase: WCX18_11420.

Name of this pathway: Galactose metabolism - Thiomicrolovo zhangzhouensis
KEGG pathway tzh00052
Class: Metabolism > Carbohydrate metabolism
